L-proline biosynthesis in Pseudonocardia kunmingensis

Class: Amino-acid biosynthesis. Proteins placed by automatic annotation (unreviewed entries).

Sub-pathway: L-glutamate 5-semialdehyde from L-glutamate
Step 1 of 2: glutamate 5-kinase (EC 2.7.2.11). Genes: proB (FB558_5310, A0A543DJN5)
  L-glutamate + ATP = L-glutamyl 5-phosphate + ADP [RHEA:14877]

Sub-pathway: L-proline from L-glutamate 5-semialdehyde
Step 1 of 1: pyrroline-5-carboxylate reductase (EC 1.5.1.2). Genes: proC (FB558_2394, A0A543E1Z5)
  L-proline + NAD(+) = (S)-1-pyrroline-5-carboxylate + NADH + 2 H(+) [RHEA:14105]
  L-proline + NADP(+) = (S)-1-pyrroline-5-carboxylate + NADPH + 2 H(+) [RHEA:14109]

Not placed at a step:
Other members. Genes: FB558_7122 (A0A543D423)
